One subsystem of EMBL GEMs Mycobacterium sinense 852014 51077 SCH5608930 a, a genome-scale metabolic model of Mycobacterium sinense 852014 51077 SCH5608930 a: 20 reactions and 8 genes.
The model file names no subsystems; reactions are grouped by the subsystem or pathway that their identifiers have in BiGG, VMH, KEGG or MetaCyc, so a group may be only a fragment of its pathway.

- 3 H+ + (S)-Methylmalonyl-CoA + 2 NADPH + Arachidic acid -> CO2 + CoA + H2O + 2 NADP+ + Methyl behenic acid in the cytosol. FASm220, encoded by WP_064855503.1.
- 3 H+ + (S)-Methylmalonyl-CoA + 2 NADPH + Methyl behenic acid -> CO2 + CoA + H2O + 2 NADP+ + Dimethyl lignoceric acid in the cytosol. FASm240, encoded by WP_064855503.1.
- 3 H+ + (S)-Methylmalonyl-CoA + 2 NADPH + Dimethyl lignoceric acid -> CO2 + CoA + H2O + 2 NADP+ + Tri-methyl hexacosanoate in the cytosol. FASm260, encoded by WP_064855503.1.
- 3 H+ + (S)-Methylmalonyl-CoA + 2 NADPH + Tri-methyl hexacosanoate -> CO2 + CoA + H2O + 2 NADP+ + Tetra-methyl octacosanoate in the cytosol. FASm280, encoded by WP_064855503.1.
- 2 H+ + 2 Tetra-methyl octacosanoate + Phthiocerol A -> 2 H2O + Phthiocerol dimycocerosate A (Mtb) in the cytosol. PDIMAS, encoded by WP_064853850.1.
- 2 H+ + 2 Tetra-methyl octacosanoate + Phenolphtiocerol -> 2 H2O + Phenol phthiocerol dimycocerosate (Mtb) in the cytosol. PPDIMAS, encoded by WP_064853850.1.
- 5 L Glutamyl L alanine -> L-Alanine + 5-Oxoproline in the cytosol. GGLUCT2, no gene assigned.
- 4-Hydroxybenzoate + Acyl carrier protein + ATP -> AMP + Diphosphate + 4-hydroxybenzoyl ACP in the cytosol. AACPS11, no gene assigned.
- 24 H+ + 8 Malonyl-[acyl-carrier protein] + 16 NADPH + 4-hydroxybenzoyl ACP -> 8 Acyl carrier protein + 8 CO2 + 8 H2O + 16 NADP+ + Phenol palmitic acid ACP in the cytosol. FASPHDCA, no gene assigned.
- Acyl carrier protein + Arachidyl coenzyme A <-> CoA + Eicosanoyl-ACP (n-C20:0) in the cytosol. ARACHTA, no gene assigned.
- 14 H+ + 2 Malonyl-CoA + 2 (S)-Methylmalonyl-CoA + 10 NADPH + Eicosanoyl-ACP (n-C20:0) -> 2 CO2 + 4 CoA + 5 H2O + 10 NADP+ + Phthiocerol precursor bound ACP in the cytosol. PREPTHS, encoded by WP_064853847.1 and WP_064853849.1 and WP_064853946.1 and WP_082947038.1 and WP_082947039.1.
- H2O + Phthiocerol precursor bound ACP -> Acyl carrier protein + H+ + Phthiocerol precursor in the cytosol. PREPHACPH, encoded by WP_064853948.1.
- Acyl carrier protein + Phthiocerol precursor bound coenzyme A <-> CoA + Phthiocerol precursor bound ACP in the cytosol. PREPTTA, no gene assigned.
- ATP + CoA + Phthiocerol precursor -> AMP + Diphosphate + Phthiocerol precursor bound coenzyme A in the cytosol. FACOALPREPH, encoded by WP_064853850.1.
- H+ + Phthiocerol precursor -> CO2 + Phthiodolone in the cytosol. PHTHDLS, no gene assigned.
- S-Adenosyl-L-methionine + NADPH + Phthiodolone -> S-Adenosyl-L-homocysteine + NADP+ + Phthiocerol A in the cytosol. PHTHS, no gene assigned.
- 14 H+ + 2 Malonyl-CoA + 2 (S)-Methylmalonyl-CoA + 10 NADPH + Phenol palmitic acid ACP -> 2 CO2 + 4 CoA + 5 H2O + 10 NADP+ + Phenolic phthiocerol precursor bound ACP in the cytosol. PREPTHS2, encoded by WP_064853847.1 and WP_064853849.1 and WP_064853946.1 and WP_082947038.1 and WP_082947039.1.
- H2O + Phenolic phthiocerol precursor bound ACP -> Acyl carrier protein + H+ + Phenolic phthiocerol precursor in the cytosol. PREPPACPH, encoded by WP_064853948.1.
- H+ + Phenolic phthiocerol precursor -> CO2 + Phenolic phthiodiolone in the cytosol. PHTHDLS2, no gene assigned.
- S-Adenosyl-L-methionine + NADPH + Phenolic phthiodiolone -> S-Adenosyl-L-homocysteine + NADP+ + Phenolphtiocerol in the cytosol. PHTHS2, no gene assigned.

Subsystem: Membrane Metabolism